A KEGG organism pathway
Organism: Vitis vinifera (wine grape) (Eukaryotes > Plants > Eudicots > Grape family)
The steps and any description are KEGG's general ones. This genome's genes are matched to them by orthology.

## Reaction sequence 1
1) alpha-D-Glucose => alpha-D-Glucose 6-phosphate. ATP + alpha-D-Glucose <=> ADP + alpha-D-Glucose 6-phosphate (R01786, EC 2.7.1.1). Catalysed by hexokinase: 100242358, 100244595, HXK2 (100255753), 100263580, 100853826.
2) alpha-D-Glucose 6-phosphate <=> D-Fructose 6-phosphate (R13199, EC 5.3.1.9). Catalysed by glucose-6-phosphate isomerase: 100252335, 100262681.
3) D-Fructose 6-phosphate => D-Fructose 1,6-bisphosphate. ATP + D-Fructose 6-phosphate <=> ADP + D-Fructose 1,6-bisphosphate (R00756, EC 2.7.1.11). Catalysed by 6-phosphofructokinase 1: 100242301, 100242517, 100243946, 100245746, 100251605, 100853702.
4) D-Fructose 1,6-bisphosphate <=> Glycerone phosphate + D-Glyceraldehyde 3-phosphate (R01068, EC 4.1.2.13). Catalysed by fructose-bisphosphate aldolase, class I: 100245998, 100262354, 100265177, 100267988, 100852851.
5) Glycerone phosphate <=> D-Glyceraldehyde 3-phosphate. D-Glyceraldehyde 3-phosphate <=> Glycerone phosphate (R01015, EC 5.3.1.1). Catalysed by triosephosphate isomerase (TIM): 100248352, 100260576, 100263345.
6) D-Glyceraldehyde 3-phosphate <=> 3-Phospho-D-glyceroyl phosphate. D-Glyceraldehyde 3-phosphate + Orthophosphate + NAD+ <=> 3-Phospho-D-glyceroyl phosphate + NADH + H+ (R01061, EC 1.2.1.12). Catalysed by glyceraldehyde 3-phosphate dehydrogenase (phosphorylating): 100233024, 100242264, 100264789, 100265689.
7) 3-Phospho-D-glyceroyl phosphate <=> 3-Phospho-D-glycerate. ATP + 3-Phospho-D-glycerate <=> ADP + 3-Phospho-D-glyceroyl phosphate (R01512, EC 2.7.2.3). Catalysed by phosphoglycerate kinase: 100243165, 100244419, 100249576.
8) 3-Phospho-D-glycerate <=> 2-Phospho-D-glycerate. 2-Phospho-D-glycerate <=> 3-Phospho-D-glycerate (R01518, EC 5.4.2.11, 5.4.2.12). Catalysed by 2,3-bisphosphoglycerate-dependent phosphoglycerate mutase: 100245371; 2,3-bisphosphoglycerate-independent phosphoglycerate mutase: 100245007; 2,3-bisphosphoglycerate-dependent phosphoglycerate mutase: 100853988.
9) 2-Phospho-D-glycerate <=> Phosphoenolpyruvate. 2-Phospho-D-glycerate <=> Phosphoenolpyruvate + H2O (R00658, EC 4.2.1.11). Catalysed by enolase 1/2/3: 100242642, 100254950, 100256026, 100265663.
10) Phosphoenolpyruvate => Pyruvate. ATP + Pyruvate <=> ADP + Phosphoenolpyruvate (R00200, EC 2.7.1.40). Catalysed by pyruvate kinase: 100244565, 100246052, 100246758, 100247244, 100255318, 100255934, 100256253, 100257566, 100261276, 100262029, 100265797, 100267318, 100853352.

## Reaction sequence 2
1) Oxaloacetate => Phosphoenolpyruvate. ATP + Oxaloacetate <=> ADP + Phosphoenolpyruvate + CO2 (R00341, EC 4.1.1.49). Catalysed by phosphoenolpyruvate carboxykinase (ATP): 100256754.
2) Phosphoenolpyruvate <=> 2-Phospho-D-glycerate. Reaction R00658 (100242642, 100254950, 100256026, 100265663), as in step 9 of reaction sequence 1.
3) 2-Phospho-D-glycerate <=> 3-Phospho-D-glycerate. Reaction R01518 (100245371, 100245007, 100853988), as in step 8 of reaction sequence 1.
4) 3-Phospho-D-glycerate <=> 3-Phospho-D-glyceroyl phosphate. Reaction R01512 (100243165, 100244419, 100249576), as in step 7 of reaction sequence 1.
5) 3-Phospho-D-glyceroyl phosphate <=> D-Glyceraldehyde 3-phosphate. Reaction R01061 (100233024, 100242264, 100264789, 100265689), as in step 6 of reaction sequence 1.
6) D-Glyceraldehyde 3-phosphate <=> Glycerone phosphate. Reaction R01015 (100248352, 100260576, 100263345), as in step 5 of reaction sequence 1.
7) Glycerone phosphate + D-Glyceraldehyde 3-phosphate <=> D-Fructose 1,6-bisphosphate. Reaction R01068 (100245998, 100262354, 100265177, 100267988, 100852851), as in step 4 of reaction sequence 1.
8) D-Fructose 1,6-bisphosphate => D-Fructose 6-phosphate. D-Fructose 1,6-bisphosphate + H2O <=> D-Fructose 6-phosphate + Orthophosphate (R00762, EC 3.1.3.11). Catalysed by fructose-1,6-bisphosphatase I: 100240924, 100264087.

## Reaction sequence 3
1) Pyruvate + Thiamin diphosphate => 2-(alpha-Hydroxyethyl)thiamine diphosphate. Pyruvate + Thiamin diphosphate <=> 2-(alpha-Hydroxyethyl)thiamine diphosphate + CO2 (R00014, EC 1.2.4.1, 4.1.1.1). Catalysed by pyruvate dehydrogenase E1 component subunit alpha: 100243322, 100263880, 100264423; pyruvate dehydrogenase E1 component subunit beta: 100247469, 100250049, 100259931, 100264409; pyruvate decarboxylase: 100232858, 100242845, 100267272.
2) 2-(alpha-Hydroxyethyl)thiamine diphosphate + Enzyme N6-(lipoyl)lysine <=> [Dihydrolipoyllysine-residue acetyltransferase] S-acetyldihydrolipoyllysine + Thiamin diphosphate (R03270, EC 1.2.4.1). Catalysed by pyruvate dehydrogenase E1 component subunit alpha: 100243322, 100263880, 100264423; pyruvate dehydrogenase E1 component subunit beta: 100247469, 100250049, 100259931, 100264409.
3) [Dihydrolipoyllysine-residue acetyltransferase] S-acetyldihydrolipoyllysine <=> Acetyl-CoA + Enzyme N6-(dihydrolipoyl)lysine. Acetyl-CoA + Enzyme N6-(dihydrolipoyl)lysine <=> CoA + [Dihydrolipoyllysine-residue acetyltransferase] S-acetyldihydrolipoyllysine (R02569, EC 2.3.1.12). Catalysed by pyruvate dehydrogenase E2 component (dihydrolipoyllysine-residue acetyltransferase): 100243846, 100245266, 100249200, 100251405, 100261197.
  Alternative to steps 1-3: Pyruvate => Acetyl-CoA. Pyruvate + CoA + NAD+ <=> Acetyl-CoA + CO2 + NADH + H+ (R00209, EC 1.2.1.104). Catalysed by pyruvate dehydrogenase E1 component subunit alpha: 100243322, 100263880, 100264423; pyruvate dehydrogenase E1 component subunit beta: 100247469, 100250049, 100259931, 100264409; dihydrolipoyl dehydrogenase: 100246037, 100246616, 100251123; pyruvate dehydrogenase E2 component (dihydrolipoyllysine-residue acetyltransferase): 100243846, 100245266, 100249200, 100251405, 100261197.
4) Enzyme N6-(dihydrolipoyl)lysine <=> Enzyme N6-(lipoyl)lysine. Enzyme N6-(dihydrolipoyl)lysine + NAD+ <=> Enzyme N6-(lipoyl)lysine + NADH + H+ (R07618, EC 1.8.1.4). Catalysed by dihydrolipoyl dehydrogenase: 100246037, 100246616, 100251123.

## Further reactions
  alpha-D-Glucose <=> beta-D-Glucose (R01602, EC 5.1.3.3). Catalysed by aldose 1-epimerase: 100245569, 100250907, 100256158, 100256955.
  beta-D-Glucose => beta-D-Glucose 6-phosphate. ATP + beta-D-Glucose <=> ADP + beta-D-Glucose 6-phosphate (R01600, EC 2.7.1.1). Catalysed by hexokinase: 100242358, 100244595, HXK2, 100263580, 100853826.
  alpha-D-Glucose 6-phosphate <=> beta-D-Glucose 6-phosphate (R02739, EC 5.1.3.15, 5.3.1.9). Catalysed by glucose-6-phosphate 1-epimerase: 100243178, 100248350, 100259893, 100266308, 100266694; glucose-6-phosphate isomerase: 100252335, 100262681.
  alpha-D-Glucose 6-phosphate <=> beta-D-Fructose 6-phosphate (R02740, EC 5.3.1.9). Catalysed by glucose-6-phosphate isomerase: 100252335, 100262681.
  D-Fructose 6-phosphate <=> D-Fructose 1,6-bisphosphate. Diphosphate + D-Fructose 6-phosphate <=> Orthophosphate + D-Fructose 1,6-bisphosphate (R00764, EC 2.7.1.90). Catalysed by diphosphate-dependent phosphofructokinase: 100244809, 100249662, 100256839.
  D-Glyceraldehyde 3-phosphate => 3-Phospho-D-glycerate. D-Glyceraldehyde 3-phosphate + NADP+ + H2O <=> 3-Phospho-D-glycerate + NADPH + H+ (R01058, EC 1.2.1.9). Catalysed by glyceraldehyde-3-phosphate dehydrogenase (NADP+): 100249114, 100260378.
  2,3-Bisphospho-D-glycerate => 2-Phospho-D-glycerate. 2,3-Bisphospho-D-glycerate + H2O <=> 2-Phospho-D-glycerate + Orthophosphate (R09532, EC 3.1.3.80). Catalysed by multiple inositol-polyphosphate phosphatase / 2,3-bisphosphoglycerate 3-phosphatase: 100248519, 100253622.
  Pyruvate <=> Phosphoenolpyruvate. ATP + Pyruvate + Orthophosphate <=> AMP + Phosphoenolpyruvate + Diphosphate (R00206, EC 2.7.9.1). Catalysed by pyruvate, orthophosphate dikinase: 100247690.
  Acetate => Acetyl-CoA. ATP + Acetate + CoA <=> AMP + Diphosphate + Acetyl-CoA (R00235, EC 6.2.1.1). Catalysed by acetyl-CoA synthetase: 100263518; acetate/butyrate---CoA ligase: 100244843, 100267152.
  2-(alpha-Hydroxyethyl)thiamine diphosphate => Acetaldehyde. Acetaldehyde + Thiamin diphosphate <=> 2-(alpha-Hydroxyethyl)thiamine diphosphate (R00755, EC 4.1.1.1). Catalysed by pyruvate decarboxylase: 100232858, 100242845, 100267272.
  Acetaldehyde <=> Acetate. Acetaldehyde + NAD+ + H2O <=> Acetate + NADH + H+ (R00710, EC 1.2.1.3). Catalysed by aldehyde dehydrogenase (NAD+): 100247106, 100248915, 100253650, 100259296, 100262043, 100262805, 100266331, 100267386; aldehyde dehydrogenase family 7 member A1: 100252622, 100261802.
  (S)-Lactate <=> Pyruvate. (S)-Lactate + NAD+ <=> Pyruvate + NADH + H+ (R00703, EC 1.1.1.27). Catalysed by L-lactate dehydrogenase: 100248878, 100250615.
  Ethanol <=> Acetaldehyde. Ethanol + NADP+ <=> Acetaldehyde + NADPH + H+ (R00746, EC 1.1.1.2). Catalysed by alcohol dehydrogenase (NADP+): 100241498, 100244158, 100249316, 100249597, 100254427, 100259758.
  Ethanol <=> Acetaldehyde. Ethanol + NAD+ <=> Acetaldehyde + NADH + H+ (R00754, EC 1.1.1.1). Catalysed by alcohol dehydrogenase: ADH1 (100232853), ADH2 (100232854), ADH3 (100233102), 100254635, 100256495; S-(hydroxymethyl)glutathione dehydrogenase / alcohol dehydrogenase: 100245520, 100250105, 100258412, 100259248, 100264420.
  D-Glucose 1-phosphate <=> alpha-D-Glucose 6-phosphate (R00959, EC 5.4.2.2). Catalysed by phosphoglucomutase: 100247590, 100266376.

## Compounds on the reference map, across all species
Pyruvate; Acetyl-CoA; D-Glucose; Acetate; Oxaloacetate; Thiamin diphosphate; Phosphoenolpyruvate; Acetaldehyde; D-Fructose 6-phosphate; D-Glucose 1-phosphate; Glycerone phosphate; D-Glyceraldehyde 3-phosphate; (S)-Lactate; 3-Phospho-D-glycerate; beta-D-Glucose; 3-Phospho-D-glyceroyl phosphate; alpha-D-Glucose; D-Fructose 1,6-bisphosphate; Ethanol; 2-Phospho-D-glycerate; alpha-D-Glucose 6-phosphate; 2,3-Bisphospho-D-glycerate; beta-D-Glucose 6-phosphate; Salicin; 2-(alpha-Hydroxyethyl)thiamine diphosphate; Arbutin; Arbutin 6-phosphate; Salicin 6-phosphate; Enzyme N6-(lipoyl)lysine; Enzyme N6-(dihydrolipoyl)lysine; [Dihydrolipoyllysine-residue acetyltransferase] S-acetyldihydrolipoyllysine

The pathway described above: Glycolysis / Gluconeogenesis - Vitis vinifera (wine grape)
KEGG pathway vvi00010
Class: Metabolism > Carbohydrate metabolism

Glycolysis is the process of converting glucose into pyruvate and generating small amounts of ATP (energy) and NADH (reducing power). It is a central pathway that produces important precursor metabolites: six-carbon compounds of glucose-6P and fructose-6P and three-carbon compounds of glycerone-P, glyceraldehyde-3P, glycerate-3P, phosphoenolpyruvate, and pyruvate. Acetyl-CoA, another important precursor metabolite, is produced by oxidative decarboxylation of pyruvate. When the enzyme genes of this pathway are examined in completely sequenced genomes, the reaction steps of three-carbon compounds from glycerone-P to pyruvate form a conserved core module, which is found in almost all organisms and which sometimes contains operon structures in bacterial genomes. Gluconeogenesis is a synthesis pathway of glucose from noncarbohydrate precursors. It is essentially a reversal of glycolysis with minor variations of alternative paths.

## Modules complete in this genome
  Glycolysis, core module involving three-carbon compounds (M00002)
  Gluconeogenesis, oxaloacetate => fructose-6P (M00003)
  Glycolysis (Embden-Meyerhof pathway), glucose => pyruvate (M00001)
  Pyruvate oxidation, pyruvate => acetyl-CoA (M00307)

## Related pathways
  Citrate cycle (TCA cycle); Pentose phosphate pathway; Starch and sucrose metabolism; Pyruvate metabolism; Propanoate metabolism; Carbon fixation by Calvin cycle
